Arginine and proline metabolism - Acinetobacter equi
KEGG pathway aei00330
Organism: Acinetobacter equi (Prokaryotes > Bacteria > other Gammaproteobacteria > Acinetobacter)
Genes are placed on KEGG's reference pathway by orthology. The organism may not use every step.
Only part of this genome's gene assignments is listed here.
Class: Metabolism > Amino acid metabolism

Arginine succinyltransferase pathway, arginine => glutamate (module M00879, complete in this genome)
1) L-Arginine => N2-Succinyl-L-arginine. Succinyl-CoA + L-Arginine <=> CoA + N2-Succinyl-L-arginine (R00832, EC 2.3.1.109). Catalysed by arginine N-succinyltransferase: AOY20_02690.
2) N2-Succinyl-L-arginine => N2-Succinyl-L-ornithine. N2-Succinyl-L-arginine + 2 H2O <=> N2-Succinyl-L-ornithine + CO2 + 2 Ammonia (R04189, EC 3.5.3.23). Catalysed by succinylarginine dihydrolase: AOY20_02680.
3) N2-Succinyl-L-ornithine => N-Succinyl-L-glutamate 5-semialdehyde. N2-Succinyl-L-ornithine + 2-Oxoglutarate <=> N-Succinyl-L-glutamate 5-semialdehyde + L-Glutamate (R04217, EC 2.6.1.81). Catalysed by succinylornithine aminotransferase: argD (AOY20_02695).
4) N-Succinyl-L-glutamate 5-semialdehyde => N-Succinyl-L-glutamate. N-Succinyl-L-glutamate 5-semialdehyde + NAD+ + H2O <=> N-Succinyl-L-glutamate + NADH + H+ (R05049, EC 1.2.1.71). Catalysed by succinylglutamic semialdehyde dehydrogenase: astD (AOY20_02685).
5) N-Succinyl-L-glutamate => L-Glutamate. N-Succinyl-L-glutamate + H2O <=> L-Glutamate + Succinate (R00411, EC 3.5.1.96). Catalysed by succinylglutamate desuccinylase: AOY20_02675.

Proline biosynthesis, glutamate => proline (module M00015, complete in this genome)
1) L-Glutamate => L-Glutamyl 5-phosphate. ATP + L-Glutamate <=> ADP + L-Glutamyl 5-phosphate (R00239, EC 2.7.2.11). Catalysed by glutamate 5-kinase: AOY20_08400.
2) L-Glutamyl 5-phosphate => L-Glutamate 5-semialdehyde. L-Glutamate 5-semialdehyde + Orthophosphate + NADP+ <=> L-Glutamyl 5-phosphate + NADPH + H+ (R03313, EC 1.2.1.41). Catalysed by glutamate-5-semialdehyde dehydrogenase: AOY20_01685.
3) L-Glutamate 5-semialdehyde <=> (S)-1-Pyrroline-5-carboxylate. L-Glutamate 5-semialdehyde <=> (S)-1-Pyrroline-5-carboxylate + H2O (R03314). Non-enzymatic.
4) (S)-1-Pyrroline-5-carboxylate <=> L-Proline. L-Proline + NADP+ <=> (S)-1-Pyrroline-5-carboxylate + NADPH + H+ (R01251, EC 1.5.1.2). Catalysed by pyrroline-5-carboxylate reductase: AOY20_01275.

Proline degradation, proline => glutamate (module M00970, complete in this genome)
1) L-Proline => (S)-1-Pyrroline-5-carboxylate. L-Proline + Quinone <=> (S)-1-Pyrroline-5-carboxylate + Hydroquinone (R01253, EC 1.5.5.2). Catalysed by RHH-type transcriptional regulator, proline utilization regulon repressor / proline dehydrogenase / delta 1-pyrroline-5-carboxylate dehydrogenase: putA (AOY20_11800).
2) (S)-1-Pyrroline-5-carboxylate <=> L-Glutamate 5-semialdehyde. L-Glutamate 5-semialdehyde <=> (S)-1-Pyrroline-5-carboxylate + H2O (R03314). Non-enzymatic.
3) L-Glutamate 5-semialdehyde => L-Glutamate. L-Glutamate 5-semialdehyde + NADP+ + H2O <=> L-Glutamate + NADPH + H+ (R13148, EC 1.2.1.88). Catalysed by RHH-type transcriptional regulator, proline utilization regulon repressor / proline dehydrogenase / delta 1-pyrroline-5-carboxylate dehydrogenase: putA.

Further reactions
(S)-1-Pyrroline-5-carboxylate <=> L-Proline. L-Proline + NAD+ <=> (S)-1-Pyrroline-5-carboxylate + NADH + H+ (R01248, EC 1.5.1.2). Catalysed by pyrroline-5-carboxylate reductase: AOY20_01275.
4-Guanidinobutanamide => 4-Guanidinobutanoate. 4-Guanidinobutanamide + H2O <=> 4-Guanidinobutanoate + Ammonia (R03180, EC 3.5.1.4). Catalysed by amidase: AOY20_00070, amiE (AOY20_04560), AOY20_14300.
L-Glutamate 5-semialdehyde => L-Glutamate. L-Glutamate 5-semialdehyde + NAD+ + H2O <=> L-Glutamate + NADH + H+ (R00245, EC 1.2.1.88). Catalysed by RHH-type transcriptional regulator, proline utilization regulon repressor / proline dehydrogenase / delta 1-pyrroline-5-carboxylate dehydrogenase: putA.
(S)-1-Pyrroline-5-carboxylate => L-Glutamate. (S)-1-Pyrroline-5-carboxylate + NAD+ + 2 H2O <=> L-Glutamate + NADH + H+ (R00707, EC 1.2.1.88). Catalysed by RHH-type transcriptional regulator, proline utilization regulon repressor / proline dehydrogenase / delta 1-pyrroline-5-carboxylate dehydrogenase: putA.
L-1-Pyrroline-3-hydroxy-5-carboxylate => Hydroxyproline. Hydroxyproline + NAD+ <=> L-1-Pyrroline-3-hydroxy-5-carboxylate + NADH + H+ (R03291, EC 1.5.1.2). Catalysed by pyrroline-5-carboxylate reductase: AOY20_01275.
L-1-Pyrroline-3-hydroxy-5-carboxylate => Hydroxyproline. Hydroxyproline + NADP+ <=> L-1-Pyrroline-3-hydroxy-5-carboxylate + NADPH + H+ (R03293, EC 1.5.1.2). Catalysed by pyrroline-5-carboxylate reductase: AOY20_01275.
L-4-Hydroxyglutamate semialdehyde => L-erythro-4-Hydroxyglutamate. L-erythro-4-Hydroxyglutamate + NADH + H+ <=> L-4-Hydroxyglutamate semialdehyde + NAD+ + H2O (R05051, EC 1.2.1.88). Catalysed by RHH-type transcriptional regulator, proline utilization regulon repressor / proline dehydrogenase / delta 1-pyrroline-5-carboxylate dehydrogenase: putA.
L-erythro-4-Hydroxyglutamate => (4R)-4-Hydroxy-2-oxoglutarate. L-erythro-4-Hydroxyglutamate + 2-Oxoglutarate <=> (4R)-4-Hydroxy-2-oxoglutarate + L-Glutamate (R05052, EC 2.6.1.1). Catalysed by aspartate aminotransferase: AOY20_13375.
L-1-Pyrroline-3-hydroxy-5-carboxylate => L-erythro-4-Hydroxyglutamate. L-1-Pyrroline-3-hydroxy-5-carboxylate + NAD+ + 2 H2O <=> L-erythro-4-Hydroxyglutamate + NADH + H+ (R04444, EC 1.2.1.88). Catalysed by RHH-type transcriptional regulator, proline utilization regulon repressor / proline dehydrogenase / delta 1-pyrroline-5-carboxylate dehydrogenase: putA.
L-1-Pyrroline-3-hydroxy-5-carboxylate => L-erythro-4-Hydroxyglutamate. L-1-Pyrroline-3-hydroxy-5-carboxylate + NADP+ + 2 H2O <=> L-erythro-4-Hydroxyglutamate + NADPH + H+ (R04445, EC 1.2.1.88). Catalysed by RHH-type transcriptional regulator, proline utilization regulon repressor / proline dehydrogenase / delta 1-pyrroline-5-carboxylate dehydrogenase: putA.

Modules complete in this genome
Proline biosynthesis, glutamate => proline (M00015)
Arginine succinyltransferase pathway, arginine => glutamate (M00879)
Proline degradation, proline => glutamate (M00970)
